lupeol biosynthesis

Organism: Boechera stricta
Source: BstrictaCyc enzyme list, placed on PMN pathways by enzyme name (computationally predicted pathway/genome database)

Reactions in order:
1. (3S)-2,3-epoxy-2,3-dihydrosqualene => lupeol (EC 5.4.99.41; RXN-111)
   enzyme: lupeol synthase, encoded by Bostr.26959s0275, Bostr.20129s0333

Genes (2): Bostr.26959s0275, Bostr.20129s0333

Identifier: PWY-112
Pathway class: Triterpenoid Biosynthesis
Evidence in the reference record: experimental
References: PMID 10930257, 9883589

Summary (from the reference record of this pathway):
General Information: Thousands of nonsteroidal triterpenes have been identified and, in spite of their elusive functions, the ubiquity of these compounds among higher plants implies that they are essential. Lupeol is a pentacyclic triterpene present in plants but not fungi and animals. Lupeol displays anti-inflammatory properties when administered to rats, yet, unlike other non-steroidal anti-inflammatory drugs, had no antinociceptive, anti-pyretic and ulcerogenic actions [PMID 11378285]. Lupeol was also reported to be involved in apoptosis [PMID 14719056]. Key Notes on the Enzymes: Lupeol is synthesized by oxidosqualene cyclases from oxidosqualene. These enzymes catalyze the cyclization, rearrangement and deprotonation of oxidosqualene to simultaneously form a variety of triterpene compounds in varying amounts. The first lupeol synthase identified from Arabidopsis thaliana was thus shown to catalyze the formation of -not only- lupeol but lupan-3β,20-diol, β-amyrin, germanicol, taraxasterol and Ψ-taraxasterol [PMID 10930257].
